MapMan bin: Protein homeostasis > ubiquitin-proteasome system > ubiquitin-fold protein conjugation > ubiquitin conjugation (ubiquitylation) > ubiquitin-ligase E3 activities > RING-domain E3 ligase activities > RING-H2-class ligase activities > ubiquitin protein ligase (BRIZ)
Species: Selaginella moellendorffii
Database: MapMan bin assignment (PLAZA 5.0)
Identifier: 19.2.2.1.4.3.3.4
Parent bin: Protein homeostasis > ubiquitin-proteasome system > ubiquitin-fold protein conjugation > ubiquitin conjugation (ubiquitylation) > ubiquitin-ligase E3 activities > RING-domain E3 ligase activities > RING-H2-class ligase activities

Genes assigned to this bin (2):
- SMO356G0707
- SMO364G0011
